1202713.3 (emmamglass/ProbioticsAndWomensHealth): Geraniol degradation
Organism: Paenalcaligenes suwonensis
4 reactions and 5 genes.
The model file names no subsystems; reactions are grouped by the subsystem or pathway that their identifiers have in BiGG, VMH, KEGG or MetaCyc, so a group may be only a fragment of its pathway.
Identifiers like pud:G9Q38_00125 are KEGG genes, often of other species, which seem to stand in for this genome's matching genes.

1. 3-hydroxy-5-methylhex-4-enoyl-CoA hydro-lyase, EC 4.2.1.-, 4.2.1.17
   (2E)-5-Methylhexa-2,4-dienoyl-CoA + H2O <-> 3-Hydroxy-5-methylhex-4-enoyl-CoA  (cytosol)
   Genes: pud:G9Q38_00125 or lyg:C1N55_15560 or achr:C2U31_05020

2. 3-Hydroxy-3-(4-Methylpent-3-En-1-Yl)Glutaryl-Coa Acetate-Lyase (7-Methyl-3-Oxooct-6-Enoyl-Coa-Forming), EC 4.1.3.26, 4.1.3.4
   3-Hydroxy-3-(4-methylpent-3-en-1-yl)glutaryl-CoA <-> 7-Methyl-3-oxo-6-octenoyl-CoA + Acetate  (cytosol)
   Genes: arj:DOM24_02890

3. 7-methyl-3-oxo-6-octenoyl-CoA:acetyl-CoA C-acyltransferase, EC 2.3.1.-, 2.3.1.16
   CoA + 7-Methyl-3-oxo-6-octenoyl-CoA <-> 5-Methylhex-4-enoyl-CoA + Acetyl-CoA  (cytosol)
   Genes: boj:CBF45_03465

4. 3-methylcrotonyl-CoA:acetyl-CoA C-acyltransferase, EC 2.3.1.-, 2.3.1.16
   5-Methyl-3-oxo-4-hexenoyl-CoA + CoA <-> Acetyl-CoA + Dimethylacryloyl-CoA  (cytosol)
   Genes: boj:CBF45_03465